dip2a
Organism: Xenopus tropicalis

Ligands in cell-cell communication lists:
fstl1: listed by ConnectomeDB2025; inferred from the human pair; PMID 20054002